Organism: Pseudosulfitobacter pseudonitzschiae SMR1, genome GCF_002222635.1 (Alphaproteobacteria); 8 of 8 orthologous groups of one pathway present.

- Zwf, Glucose-6-phosphate dehydrogenase (COG0364; EC 1.1.1.49): SULPSESMR1_RS07900 (WP_089420320.1, 484 aa)
  D-glucose 6-phosphate + NADP(+) = 6-phospho-D-glucono-1,5-lactone + NADPH + H(+)
- Pgl, 6-phosphogluconolactonase (COG0363; EC 3.1.1.31): SULPSESMR1_RS07895 (WP_089420319.1, 222 aa)
  6-phospho-D-glucono-1,5-lactone + H2O = 6-phospho-D-gluconate + H(+)
- Gnd, 6-phosphogluconate dehydrogenase (COG0362; EC 1.1.1.44): SULPSESMR1_RS02275 (WP_089419378.1, 471 aa)
  6-phospho-D-gluconate + NADP(+) = D-ribulose 5-phosphate + CO2 + NADPH
- Rpe, Ribulose-5-phosphate 3-epimerase (COG0036; EC 5.1.3.1): SULPSESMR1_RS01300 (WP_089419199.1, 229 aa)
  D-ribulose 5-phosphate = D-xylulose 5-phosphate
- RpiA, Ribose 5-phosphate isomerase A (COG0120; EC 5.3.1.6): SULPSESMR1_RS04100 (WP_089419677.1, 262 aa)
  aldehydo-D-ribose 5-phosphate = D-ribulose 5-phosphate
- RpiB, Ribose 5-phosphate isomerase B (COG0698; EC 5.3.1.6): SULPSESMR1_RS08640 (WP_089420450.1, 153 aa)
  aldehydo-D-ribose 5-phosphate = D-ribulose 5-phosphate
- TktA, Transketolase (COG0021; EC 2.2.1.1): SULPSESMR1_RS05635 (WP_089419933.1, 672 aa)
  D-sedoheptulose 7-phosphate + D-glyceraldehyde 3-phosphate = aldehydo-D-ribose 5-phosphate + D-xylulose 5-phosphate
- TalB, Transaldolase (COG0176; EC 2.2.1.2): SULPSESMR1_RS01450 (WP_089419227.1, 219 aa), SULPSESMR1_RS10940 (WP_089420851.1, 217 aa)
  D-sedoheptulose 7-phosphate + D-glyceraldehyde 3-phosphate = D-erythrose 4-phosphate + beta-D-fructose 6-phosphate

Pathway or system: Pentose phosphate pathway.
